Protoheme biosynthesis in Leptospira harrisiae

Class: Porphyrin-containing compound metabolism. Proteins placed by automatic annotation (unreviewed entries).

Sub-pathway: protoheme from protoporphyrin-IX
Step 1 of 1: protoporphyrin ferrochelatase (EC 4.98.1.1); coproporphyrin ferrochelatase (EC 4.99.1.9). Genes: hemH (CH364_04705, A0A2N0AMI6)
  heme b + 2 H(+) = protoporphyrin IX + Fe(2+) [RHEA:22584]
  Fe-coproporphyrin III + 2 H(+) = coproporphyrin III + Fe(2+) [RHEA:49572]
